Glyoxylate cycle in Streptomyces parvus

Class: Carbohydrate metabolism. Proteins placed by automatic annotation (unreviewed entries).

Sub-pathway: (S)-malate from isocitrate
Step 2 of 2: malate synthase (EC 2.3.3.9). Genes: FY004_23430 (A0A5D4ITN1), FY004_19600 (A0A5D4J6D4)
  glyoxylate + acetyl-CoA + H2O = (S)-malate + CoA + H(+) [RHEA:18181]
